Coenzyme F420 biosynthesis in Micromonospora phaseoli

Class: Cofactor biosynthesis. Proteins placed by automatic annotation (unreviewed entries).

Member: phosphoenolpyruvate guanylyltransferase (EC 2.7.7.105). Genes: fbiD (SAMN05443287_101139, A0A1H6REG7)
  phosphoenolpyruvate + GTP + H(+) = enolpyruvoyl-2-diphospho-5'-guanosine + diphosphate [RHEA:30519]
